Organism: Desulfoscipio geothermicus DSM 3669. Proteins placed by automatic annotation (unreviewed entries).

Sub-pathway: S-adenosylmethioninamine from S-adenosyl-L-methionine
Step 1 of 1: adenosylmethionine decarboxylase (EC 4.1.1.50). Genes: speH (SAMN05660706_12018, A0A1I6DWZ3)
  S-adenosyl-L-methionine + H(+) = S-adenosyl 3-(methylsulfanyl)propylamine + CO2 [RHEA:15981]

Pathway: S-adenosylmethioninamine biosynthesis (amine and polyamine biosynthesis) in Desulfoscipio geothermicus DSM 3669.
